RNA polymerase - Haloferax larsenii
KEGG pathway hls03020
Organism: Haloferax larsenii (Prokaryotes > Archaea > Methanobacteriota > Haloferax)
Derived from the reference map by orthology, which does not show that the pathway is active here.
Class: Genetic Information Processing > Transcription

[Genes]
rpoB (KU306_06440): DNA-directed RNA polymerase subunit B [K03044; EC 2.7.7.6]
KU306_06435: DNA-directed RNA polymerase subunit B'' [K03045; EC 2.7.7.6]
KU306_06445: DNA-directed RNA polymerase subunit A' [K03041; EC 2.7.7.6]
rpoA2 (KU306_06450): DNA-directed RNA polymerase subunit A'' [K03042; EC 2.7.7.6]
KU306_14645: DNA-directed RNA polymerase subunit D [K03047; EC 2.7.7.6]
KU306_09815: DNA-directed RNA polymerase subunit L [K03056; EC 2.7.7.6]
KU306_03030: DNA-directed RNA polymerase [K03049; EC 2.7.7.6]
KU306_14815: RNA polymerase Rpb4 family protein [K03051; EC 2.7.7.6]
KU306_06430: DNA-directed RNA polymerase subunit H [K03053; EC 2.7.7.6]
KU306_14675: DNA-directed RNA polymerase subunit K [K03055; EC 2.7.7.6]
KU306_14670: DNA-directed RNA polymerase subunit N [K03058; EC 2.7.7.6]
KU306_07855: DNA-directed RNA polymerase subunit P [K03059; EC 2.7.7.6]
